Spermidine biosynthesis in Acetobacter ascendens

Class: Amine and polyamine biosynthesis. Proteins placed by automatic annotation (unreviewed entries).

Sub-pathway: spermidine from putrescine
Step 1 of 1: spermidine synthase (EC 2.5.1.16). Genes: speE (A4S02_13720, A0A1D8R030)
  S-adenosyl 3-(methylsulfanyl)propylamine + putrescine = S-methyl-5'-thioadenosine + spermidine + H(+) [RHEA:12721]
